Organism: Lotus japonicus
Source: MapMan bin assignment (PLAZA 5.0)

Genes assigned to this bin (1):
- Lj1g0025586

MapMan bin: Cell wall organisation > pectin > homogalacturonan > biosynthesis > GAUT1:GAUT7 galacturonosyltransferase heterodimer > component GAUT7
Identifier: 21.3.1.1.1.2
Parent bin: Cell wall organisation > pectin > homogalacturonan > biosynthesis > GAUT1:GAUT7 galacturonosyltransferase heterodimer
